Toluene degradation - Streptomyces malaysiensis HNM0141
KEGG pathway ssoi00623
Organism: Streptomyces malaysiensis HNM0141 (Prokaryotes > Bacteria > Actinomycetota > Streptomyces)
Genes are placed on KEGG's reference pathway by orthology. The organism may not use every step.
Class: Metabolism > Xenobiotics biodegradation and metabolism

## Reactions
  Benzyl alcohol => Benzaldehyde. Benzyl alcohol + NAD+ <=> Benzaldehyde + NADH + H+ (R01763, EC 1.1.1.90). Catalysed by aryl-alcohol dehydrogenase: I1A49_43490.
  4-Cresol => 4-Hydroxybenzaldehyde. 4-Cresol + 4 Oxidized azurin + H2O <=> 4-Hydroxybenzaldehyde + 4 Reduced azurin + 4 H+ (R02675, EC 1.17.9.1). Catalysed by 4-cresol dehydrogenase (hydroxylating) flavoprotein subunit: I1A49_44795.
  4-Methylcatechol => 3-Methyl-cis,cis-hexadienedioate. 4-Methylcatechol + Oxygen <=> 3-Methyl-cis,cis-hexadienedioate (R05299, EC 1.13.11.1). Catalysed by catechol 1,2-dioxygenase: I1A49_46315.
  3-Chloro-2-methyldienelactone => 3-Chloro-2-methylmaleylacetate. 3-Chloro-2-methyldienelactone + H2O <=> 3-Chloro-2-methylmaleylacetate (R09220, EC 3.1.1.45). Catalysed by carboxymethylenebutenolidase: I1A49_02935, I1A49_04430, I1A49_06345.
  2-Chloro-5-methyl-cis-dienelactone => 2-Chloro-5-methylmaleylacetate. 2-Chloro-5-methyl-cis-dienelactone + H2O <=> 2-Chloro-5-methylmaleylacetate (R09222, EC 3.1.1.45). Catalysed by carboxymethylenebutenolidase: I1A49_02935, I1A49_04430, I1A49_06345.
  2,4-Dimethylphenol => 4-Hydroxy-3-methylbenzaldehyde. 2,4-Dimethylphenol + 4 Oxidized azurin + H2O <=> 4-Hydroxy-3-methylbenzaldehyde + 4 Reduced azurin + 4 H+ (R11194, EC 1.17.9.1). Catalysed by 4-cresol dehydrogenase (hydroxylating) flavoprotein subunit: I1A49_44795.
